Vitamin B6 metabolism - Pseudomonas fortuita
KEGG pathway pfou00750
Organism: Pseudomonas fortuita (Prokaryotes > Bacteria > other Gammaproteobacteria > Pseudomonas)
Genes are placed on KEGG's reference pathway by orthology. The organism may not use every step.
Class: Metabolism > Metabolism of cofactors and vitamins

## Pyridoxal phosphate biosynthesis, erythrose-4P => pyridoxal-P (module M00124, complete in this genome)
Step 1: D-Erythrose 4-phosphate <=> 4-Phospho-D-erythronate. D-Erythrose 4-phosphate + NAD+ + H2O <=> 4-Phospho-D-erythronate + NADH + H+ (R01825, EC 1.2.1.72). Catalysed by D-erythrose 4-phosphate dehydrogenase: epd (OZ911_26475).
Step 2: 4-Phospho-D-erythronate <=> 2-Oxo-3-hydroxy-4-phosphobutanoate. 4-Phospho-D-erythronate + NAD+ <=> 2-Oxo-3-hydroxy-4-phosphobutanoate + NADH + H+ (R04210, EC 1.1.1.290). Catalysed by erythronate-4-phosphate dehydrogenase: pdxB (OZ911_07975).
Step 3: 2-Oxo-3-hydroxy-4-phosphobutanoate <=> O-Phospho-4-hydroxy-L-threonine. O-Phospho-4-hydroxy-L-threonine + 2-Oxoglutarate <=> 2-Oxo-3-hydroxy-4-phosphobutanoate + L-Glutamate (R05085, EC 2.6.1.52). Catalysed by phosphoserine aminotransferase: serC (OZ911_06425).
Step 4: O-Phospho-4-hydroxy-L-threonine => 2-Amino-3-oxo-4-phosphonooxybutyrate. O-Phospho-4-hydroxy-L-threonine + NAD+ <=> 2-Amino-3-oxo-4-phosphonooxybutyrate + NADH + H+ (R05681, EC 1.1.1.262). Catalysed by 4-hydroxythreonine-4-phosphate dehydrogenase: pdxA (OZ911_02200).
Step 5: 2-Amino-3-oxo-4-phosphonooxybutyrate => 3-Amino-2-oxopropyl phosphate. 2-Amino-3-oxo-4-phosphonooxybutyrate <=> 3-Amino-2-oxopropyl phosphate + CO2 (R07406, EC 1.1.1.262). Catalysed by 4-hydroxythreonine-4-phosphate dehydrogenase: pdxA.
Step 6: 3-Amino-2-oxopropyl phosphate => Pyridoxine phosphate. 3-Amino-2-oxopropyl phosphate + 1-Deoxy-D-xylulose 5-phosphate <=> Pyridoxine phosphate + Orthophosphate + 2 H2O (R05838, EC 2.6.99.2). Catalysed by pyridoxine 5-phosphate synthase: pdxJ (OZ911_22955).
Step 7: Pyridoxine phosphate => Pyridoxal phosphate. Pyridoxine phosphate + Oxygen <=> Hydrogen peroxide + Pyridoxal phosphate (R00278, EC 1.4.3.5). Catalysed by pyridoxamine 5'-phosphate oxidase: pdxH (OZ911_22530).

## Further reactions
  O-Phospho-4-hydroxy-L-threonine => 4-Hydroxy-L-threonine. O-Phospho-4-hydroxy-L-threonine + H2O <=> 4-Hydroxy-L-threonine + Orthophosphate (R05086, EC 4.2.3.1). Catalysed by threonine synthase: thrC (OZ911_05290).
  Pyridoxal => Pyridoxal phosphate. ATP + Pyridoxal <=> ADP + Pyridoxal phosphate (R00174, EC 2.7.1.35). Catalysed by pyridoxine kinase: pdxY (OZ911_28550).
  Pyridoxine <=> Pyridoxal. Pyridoxine + Oxygen <=> Pyridoxal + Hydrogen peroxide (R01711, EC 1.4.3.5). Catalysed by pyridoxamine 5'-phosphate oxidase: pdxH.
  Pyridoxine => Pyridoxine phosphate. ATP + Pyridoxine <=> ADP + Pyridoxine phosphate (R01909, EC 2.7.1.35). Catalysed by pyridoxine kinase: pdxY.
  Pyridoxamine phosphate => Pyridoxal phosphate. Pyridoxamine phosphate + H2O + Oxygen <=> Pyridoxal phosphate + Ammonia + Hydrogen peroxide (R00277, EC 1.4.3.5). Catalysed by pyridoxamine 5'-phosphate oxidase: pdxH.
  Pyridoxamine <=> Pyridoxal. Pyridoxamine + H2O + Oxygen <=> Pyridoxal + Ammonia + Hydrogen peroxide (R01710, EC 1.4.3.5). Catalysed by pyridoxamine 5'-phosphate oxidase: pdxH.
  Pyridoxamine => Pyridoxamine phosphate. ATP + Pyridoxamine <=> ADP + Pyridoxamine phosphate (R02493, EC 2.7.1.35). Catalysed by pyridoxine kinase: pdxY.

## Modules complete in this genome
  Pyridoxal phosphate biosynthesis, erythrose-4P => pyridoxal-P (M00124)
